Organism: Arabidopsis thaliana
Source: MapMan bin assignment (MapMan store resource 532)

Catalytic component PPX (1):
PPX1

Regulatory component PP4R2 (1):
- AT5G17070 (serine/threonine-protein phosphatase 4 regulatory subunit-like protein)

Regulatory component PP4R3 (2):
AT3G06670, AT5G49390

MapMan bin: Protein modification > phosphorylation > protein serine/threonine phosphatase superfamily > PPP Fe-Zn-dependent phosphatase families > PP4-class phosphatase complex
Identifier: 18.4.25.1.3
Parent bin: Protein modification > phosphorylation > protein serine/threonine phosphatase superfamily > PPP Fe-Zn-dependent phosphatase families
Child terms with annotated genes: Protein modification > phosphorylation > protein serine/threonine phosphatase superfamily > PPP Fe-Zn-dependent phosphatase families > PP4-class phosphatase complex > catalytic component PPX (1); Protein modification > phosphorylation > protein serine/threonine phosphatase superfamily > PPP Fe-Zn-dependent phosphatase families > PP4-class phosphatase complex > regulatory component PP4R2 (1); Protein modification > phosphorylation > protein serine/threonine phosphatase superfamily > PPP Fe-Zn-dependent phosphatase families > PP4-class phosphatase complex > regulatory component PP4R3 (2)
